Organism: Lactuca sativa
Source: MapMan bin assignment (PLAZA 5.0)

Genes assigned to this bin (3):
- Lsat_1_v5_gn_3_6140
- Lsat_1_v5_gn_6_5441
- Lsat_1_v5_gn_6_86320

MapMan bin: Vesicle trafficking > post-Golgi trafficking > clathrin coated vesicle (CCV) machinery > AP-2 cargo adaptor complex > large subunit beta (AP1/2B)
Identifier: 22.3.1.3.2
Parent bin: Vesicle trafficking > post-Golgi trafficking > clathrin coated vesicle (CCV) machinery > AP-2 cargo adaptor complex
